Organism: Tsukamurella asaccharolytica. Proteins placed by automatic annotation (unreviewed entries).

Sub-pathway: chorismate from D-erythrose 4-phosphate and phosphoenolpyruvate
Step 1 of 7: 3-deoxy-7-phosphoheptulonate synthase (EC 2.5.1.54). Genes: FK529_13585 (A0A5C5R9A1), FK529_10880 (A0A5C5R9C4)
  D-erythrose 4-phosphate + phosphoenolpyruvate + H2O = 7-phospho-2-dehydro-3-deoxy-D-arabino-heptonate + phosphate [RHEA:14717]
Step 2 of 7: 3-dehydroquinate synthase (EC 4.2.3.4). Genes: aroB (FK529_17980, A0A5C5R721)
  7-phospho-2-dehydro-3-deoxy-D-arabino-heptonate = 3-dehydroquinate + phosphate [RHEA:21968]
Step 3 of 7: 3-dehydroquinate dehydratase (EC 4.2.1.10). Genes: aroQ (FK529_05960, A0A5C5RD41)
  3-dehydroquinate = 3-dehydroshikimate + H2O [RHEA:21096]
Step 5 of 7: shikimate kinase (EC 2.7.1.71). Genes: aroK (FK529_17985, A0A5C5R5L1)
  shikimate + ATP = 3-phosphoshikimate + ADP + H(+) [RHEA:13121]
Step 6 of 7: 3-phosphoshikimate 1-carboxyvinyltransferase (EC 2.5.1.19). Genes: aroA (FK529_17135, A0A5C5R5W1)
  3-phosphoshikimate + phosphoenolpyruvate = 5-O-(1-carboxyvinyl)-3-phosphoshikimate + phosphate [RHEA:21256]
Step 7 of 7: chorismate synthase (EC 4.2.3.5). Genes: aroC (FK529_17990, A0A5C5R431)
  5-O-(1-carboxyvinyl)-3-phosphoshikimate = chorismate + phosphate [RHEA:21020]

Pathway: chorismate biosynthesis (metabolic intermediate biosynthesis) in Tsukamurella asaccharolytica.
